AGORA2 Eggerthella lenta 19C: Ubiquinone and other terpenoid-quinone biosynthesis
Organism: Eggerthella lenta 19C
23 reactions and 10 genes.

reaction | equation | compartment | EC | gene rule | PMID
HBZOPT: Hydroxybenzoate octaprenyltransferase | 4-hydroxybenzoate + all-trans-Octaprenyl diphosphate → 3-Octaprenyl-4-hydroxybenzoate + Diphosphate | cytosol | 2.5.1.39 | - | -
OPHBDC: Octaprenyl-hydroxybenzoate decarboxylase | 3-Octaprenyl-4-hydroxybenzoate + H+ → 2-Octaprenylphenol + CO2 | cytosol | 4.1.1.- | - | -
OPHHX3: 2-Octaprenylphenol hydroxylase (anaerobic) | 2-Octaprenylphenol + 2 ATP + 3 H2O + NAD+ → 2-Octaprenyl-6-hydroxyphenol + 2 ADP + 3 H+ + NADH + 2 phosphate | cytosol | - | - | -
OHPHM: 2-octaprenyl-6-hydroxyphenol methylase | 2-Octaprenyl-6-hydroxyphenol + S-Adenosyl-L-methionine → 2-Octaprenyl-6-methoxyphenol + S-Adenosyl-L-homocysteine + H+ | cytosol | 2.1.1.222, 2.1.1.64 | - | -
OMPHHX3: 2-octaprenyl-6-methoxyphenol hydroxylase (anaerobic) | 2-Octaprenyl-6-methoxyphenol + 2 ATP + 3 H2O + NAD+ → 2-Octaprenyl-6-methoxy-1,4-benzoquinol + 2 ADP + 3 H+ + NADH + 2 phosphate | cytosol | 1.14.13.- | - | -
OMBZLM: 2-Octaprenyl-6-methoxy-benzoquinol methylase | 2-Octaprenyl-6-methoxy-1,4-benzoquinol + S-Adenosyl-L-methionine → 2-Octaprenyl-3-methyl-6-methoxy- 1,4-benzoquinol + S-Adenosyl-L-homocysteine + H+ | cytosol | 2.1.1.201 | - | -
OMMBLHX3: 2-Octaprenyl-3-methyl-6-methoxy-1,4-benzoquinol hydroxylase (anaerobic) | 2-Octaprenyl-3-methyl-6-methoxy- 1,4-benzoquinol + 2 ATP + 3 H2O + NAD+ → 2-Octaprenyl-3-methyl-5-hydroxy-6-methoxy-1,4-benzoquinol + 2 ADP + 3 H+ + NADH + 2 phosphate | cytosol | 1.14.13.- | - | -
DMQMT: 3-Dimethylubiquinonol 3-methyltransferase | 2-Octaprenyl-3-methyl-5-hydroxy-6-methoxy-1,4-benzoquinol + S-Adenosyl-L-methionine → S-Adenosyl-L-homocysteine + H+ + Ubiquinol-8 | cytosol | 2.1.1.64 | - | -
AMMQT72: S-adenosylmethione,2-demthylmenaquinone methyltransferase (menaquinone 7) | S-Adenosyl-L-homocysteine + Menaquinol 7 + NADP+ → 2-Demethylmenaquinone 7 + S-Adenosyl-L-methionine + NADPH | cytosol | - | - | -
DHNAOT7: 1,4-dihydroxy-2-naphthoate polyprenyltransferase | 2-Demethylmenaquinone 7 + CO2 + NADH + Diphosphate → 1,4-Dihydroxy-2-naphthoate + all-trans-Heptaprenyl diphosphate + NAD+ | cytosol | 2.5.1.74 | - | -
DHNAOT: 1,4-dihydroxy-2-naphthoate octaprenyltransferase | 1,4-Dihydroxy-2-naphthoate + all-trans-Octaprenyl diphosphate → 2-Demethylmenaquinone 8 + CO2 + H+ + Diphosphate | cytosol | - | - | -
AMMQT8r: S-adenosylmethione:2-demthylmenaquinone methyltransferase (menaquinone 8) | 2-Demethylmenaquinone 8 + S-Adenosyl-L-methionine ⇌ S-Adenosyl-L-homocysteine + H+ + Menaquinone 8 | cytosol | - | - | -
DHNAOT4: 1,4-dihydroxy-2-naphthoate octaprenyltransferase | 1,4-Dihydroxy-2-naphthoate + H+ + all-trans-Octaprenyl diphosphate → 2-Demethylmenaquinol 8 + CO2 + Diphosphate | cytosol | 2.5.1.74 | - | -
AMMQLT8: S-adenosylmethione:2-demthylmenaquinole methyltransferase (menaquinone 8) | 2-Demethylmenaquinol 8 + S-Adenosyl-L-methionine → S-Adenosyl-L-homocysteine + H+ + Menaquinol 8 | cytosol | 2.1.1.163 | - | -
ICHORS: isochorismate synthase | chorismate ⇌ Isochorismate | cytosol | 5.4.99.6 | (Eggerthella_lenta_19C.CDS.2610_CDS or Eggerthella_lenta_19C.CDS.2610) or (Eggerthella_lenta_19C.CDS.2610 or Eggerthella_lenta_19C.CDS.2610_CDS) or (Eggerthella_lenta_19C.CDS.2610_CDS or Eggerthella_lenta_19C.CDS.2610) | -
2S6HCC: 2 succinyl 6 hydroxy 2 4 cyclohexadiene 1 carboxylate synthase | 2-Oxoglutarate + H+ + Isochorismate ⇌ 2-Succinyl-6-hydroxy-2,4-cyclohexadiene-1-carboxylate + CO2 + Pyruvate | cytosol | 4.2.99.20, 2.2.1.9 | - | -
SUCBZS: O-succinylbenzoate-CoA synthase | 2-Succinyl-6-hydroxy-2,4-cyclohexadiene-1-carboxylate → H2O + o-Succinylbenzoate | cytosol | 4.2.1.- | - | -
SUCBZL: o-succinylbenzoate-CoA ligase | ATP + CoA + o-Succinylbenzoate → AMP + Diphosphate + O-Succinylbenzoyl-CoA | cytosol | 6.2.1.26 | Eggerthella_lenta_19C.CDS.2617 or Eggerthella_lenta_19C.CDS.2617_CDS | -
DHNAS: 1,4-dihydroxy-2-naphthoyl-CoA synthase | H+ + O-Succinylbenzoyl-CoA → 1,4-Dihydroxy-2-naphthoyl-CoA + H2O | cytosol | - | Eggerthella_lenta_19C.CDS.2616_CDS or Eggerthella_lenta_19C.CDS.2616 | -
NCOAH: 1,4-dihydroxy-2-naphthoyl-CoA hydrolase | 1,4-Dihydroxy-2-naphthoyl-CoA + H2O → CoA + 1,4-Dihydroxy-2-naphthoate + H+ | cytosol | - | - | -
NPHS: naphthoate synthase | O-Succinylbenzoyl-CoA → CoA + 1,4-Dihydroxy-2-naphthoate | cytosol | 4.1.3.36 | Eggerthella_lenta_19C.CDS.2616 or Eggerthella_lenta_19C.CDS.2616_CDS | -
SEPHCHS: 2-succinyl-5-enolpyruvyl-6-hydroxy-3-cyclohexene-1-carboxylic-acid synthase | 2-Oxoglutarate + H+ + Isochorismate → 2-Succinyl-5-enolpyruvyl-6-hydroxy-3-cyclohexene-1-carboxylate + CO2 | cytosol | 2.2.1.9 | Eggerthella_lenta_19C.CDS.2611_CDS or Eggerthella_lenta_19C.CDS.2611 | -
SHCHCS3: 2-succinyl-6-hydroxy-2,4-cyclohexadiene-1-carboxylate synthase | 2-Succinyl-5-enolpyruvyl-6-hydroxy-3-cyclohexene-1-carboxylate → 2-Succinyl-6-hydroxy-2,4-cyclohexadiene-1-carboxylate + Pyruvate | cytosol | 4.2.99.20 | Eggerthella_lenta_19C.CDS.2612_CDS or Eggerthella_lenta_19C.CDS.2612 | -